UTP and CTP dephosphorylation I

Organism: Physcomitrella patens
Source: MossCyc enzyme list, placed on PMN pathways by enzyme name (computationally predicted pathway/genome database)

Steps:
1. 2 H2O + UTP => 2 H+ + 2 phosphate + UMP (EC 3.6.1.5; RXN-12199)
   no enzyme is linked to this step in the database
2. UMP + H2O => uridine + phosphate (EC 3.1.3.5; RXN-14025)
   no enzyme is linked to this step in the database
3. 2 H2O + CTP => 2 H+ + 2 phosphate + CMP (EC 3.6.1.5; RXN-12200)
   no enzyme is linked to this step in the database
4. CMP + H2O => cytidine + phosphate (EC 3.1.3.91, 3.1.3.5; RXN-14026)
   enzyme: CMP phosphatase, encoded by Pp3c1_24570
5. ATP + UTP + L-glutamine + H2O => 2 H+ + ADP + phosphate + CTP + L-glutamate (EC 6.3.4.2; CTPSYN-RXN)
   enzyme: CTP synthetase, encoded by Pp3c13_18710, Pp3c3_13060, Pp3c12_20560

Genes (4): Pp3c1_24570, Pp3c13_18710, Pp3c3_13060, Pp3c12_20560

Identifier: PWY-7185
Synonyms: pyrimidine nucleotides dephosphorylation
Pathway class: UTP and CTP Dephosphorylation
Linked pathways: UTP -> superpathway of pyrimidine ribonucleotides de novo biosynthesis
Evidence in the reference record: computational

Summary (from the reference record of this pathway):
General Background The de novo pathway of pyrimidine nucleotide synthesis produces only the uridine ribonucleotide UMP. All other ribo- and deoxyribonucleotides have to be derived from that nucleotide. Neither UMP nor UDP can be directly converted to CMP or CDP, respectively. The only uridine-based nucleotide that can be converted to a cytidine-based nucleotide is the triphosphate form UTP. Thus the conversion of uridine-based nucleotides to cytidine-based nucleotides involves the phosphorylation of the de novo-synthesized UMP to UTP and its conversion to CTP (see UTP and CTP de novo biosynthesis). Since the mono- and diphosphate forms are essential for protein and lipid glycosylation reactions (for example, in compounds such as CDP-glycerol and CMP-3-deoxy-β-D-manno-octulosonate), nucleotide triphosphates need to be dephosphorylated to the mono- and diphosphate forms. There are many enzymes that catalyze phosphorylation, dephosphorylation, and amination of pyrimidine nucleotides, and these enzymes are often restricted to specific taxonomic groups. Thus, several pathway variants exist in MetaCyc to describe these transformations. About This Pathway This pathway is predicted to occur only in eukaryotes and thermophilic bacteria and archaea, since one of its key enzymes, EC 3.6.1.15, nucleoside-triphosphatase, is not present in mesophilic bacteria (note that in this pathway display, the reactions of this enzyme are actually labeled as [EC 3.6.1.5]). This enzyme removes the terminal phosphate group from nucleoside triphosphates, generating the corresponding diphophates. Even though the enzymes EC 6.3.4.2, CTP synthase (glutamine hydrolysing), CTP synthase, and EC 3.1.3.5, 5′-nucleotidase, 5′-nucleotidase, have not been studied in plants at this time, they are predicted to function in them [PMID 16669783].
